# Pantothenate and CoA biosynthesis - Mycobacterium adipatum
KEGG pathway madi00770
Organism: Mycobacterium adipatum (Prokaryotes > Bacteria > Actinomycetota > Mycobacterium)
Derived from the reference map by orthology, which does not show that the pathway is active here.
Only part of this genome's gene assignments is listed here.
Class: Metabolism > Metabolism of cofactors and vitamins

Coenzyme A biosynthesis, pantothenate => CoA (module M00120, complete in this genome)
1) Pantothenate => D-4'-Phosphopantothenate. ATP + Pantothenate <=> ADP + D-4'-Phosphopantothenate (R03018, EC 2.7.1.33). Catalysed by type I pantothenate kinase: A7U43_09245; type III pantothenate kinase: A7U43_06375.
2) D-4'-Phosphopantothenate => (R)-4'-Phosphopantothenoyl-L-cysteine. CTP + D-4'-Phosphopantothenate + L-Cysteine <=> CMP + Diphosphate + (R)-4'-Phosphopantothenoyl-L-cysteine (R04231, EC 6.3.2.5). Catalysed by phosphopantothenoylcysteine decarboxylase / phosphopantothenate---cysteine ligase: A7U43_17755.
3) (R)-4'-Phosphopantothenoyl-L-cysteine => Pantetheine 4'-phosphate. (R)-4'-Phosphopantothenoyl-L-cysteine <=> Pantetheine 4'-phosphate + CO2 (R03269, EC 4.1.1.36). Catalysed by phosphopantothenoylcysteine decarboxylase / phosphopantothenate---cysteine ligase: A7U43_17755.
4) Pantetheine 4'-phosphate <=> Dephospho-CoA. ATP + Pantetheine 4'-phosphate <=> Diphosphate + Dephospho-CoA (R03035, EC 2.7.7.3). Catalysed by pantetheine-phosphate adenylyltransferase: A7U43_20140.
5) Dephospho-CoA => CoA. ATP + Dephospho-CoA <=> ADP + CoA (R00130, EC 2.7.1.24). Catalysed by dephospho-CoA kinase: A7U43_14195.

Pantothenate biosynthesis, valine/L-aspartate => pantothenate (module M00119, partly present)
1) L-Valine <=> 3-Methyl-2-oxobutanoic acid. L-Valine + 2-Oxoglutarate <=> 3-Methyl-2-oxobutanoic acid + L-Glutamate (R01214, EC 2.6.1.42). Catalysed by branched-chain amino acid aminotransferase: A7U43_13530, A7U43_27130.
2) 3-Methyl-2-oxobutanoic acid => 2-Dehydropantoate. 5,10-Methylenetetrahydrofolate + 3-Methyl-2-oxobutanoic acid + H2O <=> Tetrahydrofolate + 2-Dehydropantoate (R01226, EC 2.1.2.11). Catalysed by 3-methyl-2-oxobutanoate hydroxymethyltransferase: A7U43_13400.
3) 2-Dehydropantoate <=> (R)-Pantoate. Reaction R02472.
4) New starting compound: L-Aspartate => beta-Alanine. L-Aspartate <=> beta-Alanine + CO2 (R00489, EC 4.1.1.11). Catalysed by aspartate 1-decarboxylase: A7U43_06370.
5) (R)-Pantoate + beta-Alanine => Pantothenate. ATP + (R)-Pantoate + beta-Alanine <=> AMP + Diphosphate + Pantothenate (R02473, EC 6.3.2.1). Catalysed by pantoate--beta-alanine ligase: A7U43_06365.

Further reactions
* 3-Aminopropanal => beta-Alanine. 3-Aminopropanal + NAD+ + H2O <=> beta-Alanine + NADH + H+ (R00904, EC 1.2.1.3). Catalysed by aldehyde dehydrogenase (NAD+): A7U43_01110, A7U43_02320, A7U43_04065, A7U43_07385, A7U43_10170, A7U43_11435, A7U43_15295, A7U43_19710, A7U43_21110, A7U43_26960.
* Pantetheine 4'-phosphate <=> Dephospho-CoA. Dephospho-CoA + H2O <=> Pantetheine 4'-phosphate + AMP (R03036, EC 3.6.1.9). Catalysed by nucleoside triphosphate diphosphatase: A7U43_24005.
* CoA + Apo-[acyl-carrier protein] => Acyl-carrier protein + Adenosine 3',5'-bisphosphate. CoA + Apo-[acyl-carrier protein] <=> Adenosine 3',5'-bisphosphate + Acyl-carrier protein (R01625, EC 2.7.8.7). Catalysed by holo-[acyl-carrier protein] synthase: A7U43_11595; enterobactin synthetase component D / holo-[acyl-carrier protein] synthase: A7U43_19255.
* Acyl-carrier protein => Pantetheine 4'-phosphate + Apo-[acyl-carrier protein]. Acyl-carrier protein + H2O <=> Pantetheine 4'-phosphate + Apo-[acyl-carrier protein] (R01623, EC 3.1.4.14). Catalysed by [acyl-carrier-protein] phosphodiesterase: A7U43_19260.
* Pyruvate => (S)-2-Acetolactate. (S)-2-Acetolactate + CO2 <=> 2 Pyruvate (R00226, EC 2.2.1.6). Catalysed by acetolactate synthase I/II/III large subunit: A7U43_20450; acetolactate synthase I/III small subunit: A7U43_20445.
* (S)-2-Acetolactate => (R)-2,3-Dihydroxy-3-methylbutanoate. (R)-2,3-Dihydroxy-3-methylbutanoate + NADP+ <=> (S)-2-Acetolactate + NADPH + H+ (R04439, EC 1.1.1.86). Catalysed by ketol-acid reductoisomerase: A7U43_20440.
* (R)-2,3-Dihydroxy-3-methylbutanoate => 3-Methyl-2-oxobutanoic acid. (R)-2,3-Dihydroxy-3-methylbutanoate <=> 3-Methyl-2-oxobutanoic acid + H2O (R04441, EC 4.2.1.9). Catalysed by dihydroxy-acid dehydratase: A7U43_01370, A7U43_16900.
* Pantetheine => Pantetheine 4'-phosphate. ATP + Pantetheine <=> ADP + Pantetheine 4'-phosphate (R02971, EC 2.7.1.33). Catalysed by type I pantothenate kinase: A7U43_09245; type III pantothenate kinase: A7U43_06375.
* N-((R)-Pantothenoyl)-L-cysteine => (R)-4'-Phosphopantothenoyl-L-cysteine. ATP + N-((R)-Pantothenoyl)-L-cysteine <=> ADP + (R)-4'-Phosphopantothenoyl-L-cysteine (R04391, EC 2.7.1.33). Catalysed by type I pantothenate kinase: A7U43_09245; type III pantothenate kinase: A7U43_06375.

Modules complete in this genome
* Valine/isoleucine biosynthesis, pyruvate => valine / 2-oxobutanoate => isoleucine (M00019)
* Coenzyme A biosynthesis, pantothenate => CoA (M00120)
